NAD(+) biosynthesis in Chloebia gouldiae

Class: Cofactor biosynthesis. Proteins placed by automatic annotation (unreviewed entries).

Sub-pathway: nicotinamide D-ribonucleotide from 5-phospho-alpha-D-ribose 1-diphosphate and nicotinamide
Step 1 of 1: nicotinamide phosphoribosyltransferase (EC 2.4.2.12). Genes: DV515_00007515 (A0A3L8SI69)
  beta-nicotinamide D-ribonucleotide + diphosphate = 5-phospho-alpha-D-ribose 1-diphosphate + nicotinamide + H(+) [RHEA:16149]

Sub-pathway: nicotinate D-ribonucleotide from nicotinate
Step 1 of 1: nicotinate phosphoribosyltransferase (EC 6.3.4.21). Genes: DV515_00000593 (A0A3L8T1X8)
  5-phospho-alpha-D-ribose 1-diphosphate + nicotinate + ATP + H2O = nicotinate beta-D-ribonucleotide + ADP + phosphate + diphosphate [RHEA:36163]

Sub-pathway: quinolinate from L-kynurenine
Step 1 of 3: kynurenine 3-monooxygenase (EC 1.14.13.9). Genes: KMO (DV515_00012580, A0A3L8S4G0)
  L-kynurenine + NADPH + O2 + H(+) = 3-hydroxy-L-kynurenine + NADP(+) + H2O [RHEA:20545]
Step 3 of 3: 3-hydroxyanthranilate 3,4-dioxygenase (EC 1.13.11.6). Genes: HAAO (DV515_00004070, A0A3L8SRU0)
  3-hydroxyanthranilate + O2 = (2Z,4Z)-2-amino-3-carboxymuconate 6-semialdehyde [RHEA:17953]

Sub-pathway: nicotinate D-ribonucleotide from quinolinate
Step 1 of 1: nicotinate-nucleotide diphosphorylase (carboxylating) (EC 2.4.2.19). Genes: DV515_00017141 (A0A3L8R104), DV515_00017140 (A0A3L8R135), DV515_00017144 (A0A3L8R1V2)
  nicotinate beta-D-ribonucleotide + CO2 + diphosphate = quinolinate + 5-phospho-alpha-D-ribose 1-diphosphate + 2 H(+) [RHEA:12733]

Sub-pathway: deamido-NAD(+) from nicotinate D-ribonucleotide
Step 1 of 1: nicotinate-nucleotide adenylyltransferase (EC 2.7.7.18); nicotinamide-nucleotide adenylyltransferase (EC 2.7.7.1). Genes: DV515_00014632 (A0A3L8RXS4), DV515_00011658 (A0A3L8S709)
  nicotinate beta-D-ribonucleotide + ATP + H(+) = deamido-NAD(+) + diphosphate [RHEA:22860]
  beta-nicotinamide D-ribonucleotide + ATP + H(+) = diphosphate + NAD(+) [RHEA:21360]
